One subsystem of EMBL GEMs Acidipropionibacterium thoenii DSM 20276, a genome-scale metabolic model of Acidipropionibacterium thoenii DSM 20276: 7 reactions and 1 gene.
The model file names no subsystems; reactions are grouped by the subsystem or pathway that their identifiers have in BiGG, VMH, KEGG or MetaCyc, so a group may be only a fragment of its pathway.

1. FAO10
   ATP + 9 Coenzyme A + 7 Flavin adenine dinucleotide oxidized + 8 H2O + 8 Nicotinamide adenine dinucleotide + Octadecenoate (n-C18:1) -> 9 Acetyl-CoA + AMP + 7 Flavin adenine dinucleotide reduced + 8 H+ + 8 Nicotinamide adenine dinucleotide - reduced + Diphosphate  (cytosol)

2. FAO11
   ATP + 8 Coenzyme A + 6 Flavin adenine dinucleotide oxidized + 7 H2O + Hexadecenoate (n-C16:1) + 7 Nicotinamide adenine dinucleotide -> 8 Acetyl-CoA + AMP + 6 Flavin adenine dinucleotide reduced + 7 H+ + 7 Nicotinamide adenine dinucleotide - reduced + Diphosphate  (cytosol)

3. Fatty acid oxidation (octadecanoate)
   ATP + 9 Coenzyme A + 8 Flavin adenine dinucleotide oxidized + 8 H2O + 8 Nicotinamide adenine dinucleotide + Octadecanoate (n-C18:0) -> 9 Acetyl-CoA + AMP + 8 Flavin adenine dinucleotide reduced + 8 H+ + 8 Nicotinamide adenine dinucleotide - reduced + Diphosphate  (cytosol)

4. Fatty acid synthase  n C140, EC 2.3.1.85
   Dodecanoate (n-C12:0) + 3 H+ + Malonyl-CoA + 2 Nicotinamide adenine dinucleotide phosphate - reduced -> CO2 + Coenzyme A + H2O + 2 Nicotinamide adenine dinucleotide phosphate + Tetradecanoate (n-C14:0)  (cytosol)
   Genes: WP_027586647.1

5. Fatty acid oxidation (tetradecanoate)
   ATP + 7 Coenzyme A + 6 Flavin adenine dinucleotide oxidized + 6 H2O + 6 Nicotinamide adenine dinucleotide + Tetradecanoate (n-C14:0) -> 7 Acetyl-CoA + AMP + 6 Flavin adenine dinucleotide reduced + 6 H+ + 6 Nicotinamide adenine dinucleotide - reduced + Diphosphate  (cytosol)

6. FAS200
   3 H+ + Malonyl-CoA + 2 Nicotinamide adenine dinucleotide phosphate - reduced + Octadecanoate (n-C18:0) -> CO2 + Coenzyme A + H2O + 2 Nicotinamide adenine dinucleotide phosphate + Arachidic acid  (cytosol)

7. PLIPA1E160, EC 3.1.1.32
   H2O + Phosphatidylethanolamine (dihexadecanoyl, n-C16:0) -> 2-Acyl-sn-glycero-3-phosphoethanolamine (n-C16:0) + H+ + Hexadecanoate (n-C16:0)  (cytosol)

Subsystem: Fatty Acid Metabolism